# Secondary metabolism > phenolics > flavonoid biosynthesis > flavonol glycosides > flavonol-3-O-rhamnosyltransferase

Organism: Capsicum annuum
Source: MapMan bin assignment (PLAZA 5.0)

Genes assigned to this bin (1):
- CAN.G1039.9

Identifier: 9.2.2.7.2
Parent bin: Secondary metabolism > phenolics > flavonoid biosynthesis > flavonol glycosides
